Clusters of the STRING functional association network
Organism: Nicotiana tabacum

Mixed, incl. Metal-nicotianamine transporter YSL-like, and Tryptophan transport: LOC107762042, LOC107762986, LOC107764904, LOC107765435, LOC107767122, LOC107769249, LOC107770503, LOC107770635, LOC107772648, LOC107774423, LOC107776740, LOC107778672, LOC107779616, LOC107780497, LOC107780819, LOC107781358, LOC107785001, LOC107785138, LOC107787813, LOC107788618, LOC107791291, LOC107791403, LOC107792937, LOC107793612, LOC107795502, LOC107795978, LOC107796775, LOC107800749, LOC107802767, LOC107803651, LOC107804344, LOC107805861, LOC107807369, LOC107809665, LOC107813787, LOC107814142, LOC107815339, LOC107815539, LOC107815893, LOC107821565, LOC107823772, LOC107824092, LOC107825845, LOC107826639, LOC107827001, LOC107828897
Mixed, incl. Metal-nicotianamine transporter YSL-like, and Tryptophan transport: LOC107762042, LOC107762986, LOC107764904, LOC107765435, LOC107767122, LOC107769249, LOC107770503, LOC107770635, LOC107774423, LOC107776740, LOC107778672, LOC107780497, LOC107780819, LOC107781358, LOC107785001, LOC107785138, LOC107787813, LOC107788618, LOC107791291, LOC107791403, LOC107792937, LOC107795978, LOC107796775, LOC107800749, LOC107802767, LOC107803651, LOC107804344, LOC107805861, LOC107809665, LOC107813787, LOC107814142, LOC107815893, LOC107821565, LOC107824092, LOC107825845, LOC107826639, LOC107827001, LOC107828897
Metal-nicotianamine transporter YSL-like, and Tryptophan transport: LOC107764904, LOC107765435, LOC107769249, LOC107770503, LOC107774423, LOC107776740, LOC107778672, LOC107780497, LOC107780819, LOC107781358, LOC107785001, LOC107787813, LOC107788618, LOC107791291, LOC107791403, LOC107792937, LOC107795978, LOC107796775, LOC107802767, LOC107803651, LOC107804344, LOC107809665, LOC107813787, LOC107814142, LOC107815893, LOC107821565, LOC107824092, LOC107825845, LOC107826639, LOC107827001, LOC107828897
Metal-nicotianamine transporter YSL-like, and Tryptophan transport: LOC107764904, LOC107774423, LOC107776740, LOC107778672, LOC107780497, LOC107780819, LOC107785001, LOC107787813, LOC107788618, LOC107791291, LOC107792937, LOC107796775, LOC107802767, LOC107803651, LOC107804344, LOC107809665, LOC107813787, LOC107814142, LOC107815893, LOC107821565, LOC107824092, LOC107825845, LOC107826639, LOC107827001, LOC107828897
Metal-nicotianamine transporter YSL-like, and Tryptophan transport: LOC107764904, LOC107776740, LOC107780497, LOC107780819, LOC107785001, LOC107787813, LOC107788618, LOC107792937, LOC107796775, LOC107802767, LOC107803651, LOC107804344, LOC107809665, LOC107813787, LOC107814142, LOC107815893, LOC107821565, LOC107825845, LOC107827001, LOC107828897
Mixed, incl. Allantoin transport, and Tryptophan transport: LOC107764904, LOC107780497, LOC107780819, LOC107785001, LOC107787813, LOC107788618, LOC107802767, LOC107804344, LOC107809665, LOC107813787, LOC107814142, LOC107821565, LOC107827001, LOC107828897
Mixed, incl. Allantoin transport, and Siderophore-dependent iron import into cell: LOC107780819, LOC107785001, LOC107788618, LOC107804344, LOC107821565, LOC107827001
Tryptophan transport, and Allantoin transport: LOC107764904, LOC107780497, LOC107787813, LOC107802767, LOC107828897
Wound-induced protein 1/12, subgroup, and Transmembrane amino acid transporter protein: LOC107772648, LOC107779616, LOC107793612, LOC107795502, LOC107807369, LOC107823772
Mixed, incl. Heavy metal binding protein HIPP-like, and Acyl-coenzyme A thioesterase 13: LOC107760864, LOC107771238, LOC107775169, LOC107776506, LOC107788079, LOC107806915, LOC107808861, LOC107820933, LOC107827104, LOC107829056
Mixed, incl. Cadmium ion homeostasis, and Calycin: LOC107760864, LOC107775169, LOC107806915, LOC107820933, LOC107829056
Mixed, incl. Protein O-GlcNAc transferase activity, and Microspherule protein 1: LOC107771154, LOC107770945, LOC107772342, LOC107772693, LOC107773376, LOC107773816, LOC107782257, LOC107782646, LOC107782713, LOC107783640, LOC107788514, LOC107789910, LOC107791204, LOC107792016, LOC107792427, LOC107793209, LOC107794414, LOC107795270, LOC107795784, LOC107798542, LOC107800439, LOC107800975, LOC107801072, LOC107801302, LOC107802610, LOC107802968, LOC107802989, LOC107807590, LOC107810785, LOC107813657, LOC107815423, LOC107817738, LOC107818662, LOC107820440, LOC107821098, LOC107821603, LOC107822282, LOC107825168, LOC107825793, LOC107829282, LOC107830364, LOC107830612
Mixed, incl. Protein O-GlcNAc transferase activity, and Microspherule protein 1: LOC107771154, LOC107772342, LOC107772693, LOC107773376, LOC107773816, LOC107782257, LOC107782646, LOC107783640, LOC107788514, LOC107789910, LOC107793209, LOC107795270, LOC107795784, LOC107800439, LOC107800975, LOC107801072, LOC107801302, LOC107802610, LOC107802968, LOC107802989, LOC107807590, LOC107810785, LOC107813657, LOC107815423, LOC107817738, LOC107818662, LOC107820440, LOC107821603, LOC107822282, LOC107825793, LOC107829282, LOC107830364, LOC107830612
Mixed, incl. Protein O-GlcNAc transferase activity, and Microspherule protein 1: LOC107771154, LOC107772342, LOC107773376, LOC107782646, LOC107788514, LOC107793209, LOC107795270, LOC107795784, LOC107800439, LOC107800975, LOC107801302, LOC107802610, LOC107802968, LOC107802989, LOC107807590, LOC107810785, LOC107813657, LOC107815423, LOC107817738, LOC107818662, LOC107820440, LOC107822282, LOC107829282, LOC107830364, LOC107830612
Mixed, incl. Protein O-GlcNAc transferase activity, and Microspherule protein 1: LOC107771154, LOC107772342, LOC107773376, LOC107782646, LOC107795270, LOC107795784, LOC107800439, LOC107800975, LOC107801302, LOC107802610, LOC107815423, LOC107817738, LOC107818662, LOC107822282, LOC107829282, LOC107830364, LOC107830612
Mixed, incl. Protein O-GlcNAc transferase activity, and Microspherule protein 1: LOC107772342, LOC107773376, LOC107782646, LOC107800439, LOC107800975, LOC107801302, LOC107802610, LOC107815423, LOC107818662, LOC107822282, LOC107829282, LOC107830612
Microspherule protein 1, and KANL3/Tex30, alpha/beta hydrolase-like domain: LOC107782646, LOC107800439, LOC107801302, LOC107802610, LOC107815423, LOC107818662, LOC107822282
UDP-N-acetylglucosamine--peptide N-acetylglucosaminyltransferase 110kDa subunit, and Glycosyltransferase 61: LOC107788514, LOC107802968, LOC107802989, LOC107807590, LOC107820440
Transmembrane protein 41A/B, and Transmembrane amino acid transporter protein: LOC107791204, LOC107792016, LOC107794414, LOC107821098, LOC107825168
Regulation of DNA demethylation, and Histone H3-K23 acetylation: LOC107760342, LOC107767546, LOC107776047, LOC107778944, LOC107785286, LOC107785555, LOC107786345, LOC107787314, LOC107795320, LOC107797638, LOC107799445, LOC107800808, LOC107808955, LOC107815395, LOC107815392, LOC107824211, LOC107829855
Regulation of DNA demethylation: LOC107760342, LOC107767546, LOC107785286, LOC107785555, LOC107786345, LOC107795320, LOC107799445, LOC107815392, LOC107824211, LOC107829855
Regulation of DNA demethylation: LOC107785286, LOC107785555, LOC107815392, LOC107824211, LOC107829855
Regulation of DNA demethylation: LOC107760342, LOC107767546, LOC107786345, LOC107795320, LOC107799445
Mostly uncharacterized, incl. Glycosyltransferase 2-like, and ELO family: LOC107759538, LOC107764156, LOC107764527, LOC107765917, LOC107765840, LOC107771861, LOC107773242, LOC107773995, LOC107774492, LOC107775700, LOC107775779, LOC107777230, LOC107778292, LOC107780412, LOC107782931, LOC107784452, LOC107786697, LOC107787011, LOC107787058, LOC107791107, LOC107791327, LOC107791618, LOC107791672, LOC107791967, LOC107793000, LOC107793082, LOC107794217, LOC107795614, LOC107797540, LOC107797827, LOC107800231, LOC107802534, LOC107806727, LOC107807781, LOC107809659, LOC107809649, LOC107810909, LOC107814189, LOC107816869, LOC107817744, LOC107817793, LOC107819006, LOC107819683, LOC107820692, LOC107820755, LOC107821397, LOC107822411, LOC107827477, LOC107829129, LOC107830269
Mixed, incl. Glycosyltransferase 2-like, and Cinnamyl alcohol dehydrogenase-like: LOC107759538, LOC107764527, LOC107765917, LOC107773242, LOC107773995, LOC107774492, LOC107775700, LOC107777230, LOC107786697, LOC107787011, LOC107791107, LOC107791327, LOC107791672, LOC107791967, LOC107793000, LOC107794217, LOC107795614, LOC107797540, LOC107807781, LOC107809659, LOC107809649, LOC107810909, LOC107814189, LOC107816869, LOC107817793, LOC107819683, LOC107820692, LOC107820755, LOC107822411, LOC107827477
Mixed, incl. Glycosyltransferase 2-like, and tRNA-dihydrouridine synthase, conserved site: LOC107764527, LOC107773995, LOC107774492, LOC107777230, LOC107787011, LOC107791107, LOC107791327, LOC107791672, LOC107791967, LOC107794217, LOC107810909, LOC107814189, LOC107817793, LOC107819683, LOC107820692, LOC107820755, LOC107827477
Mixed, incl. Glycosyltransferase 2-like, and tRNA-dihydrouridine synthase, conserved site: LOC107777230, LOC107787011, LOC107791107, LOC107791327, LOC107791672, LOC107791967, LOC107794217, LOC107810909, LOC107814189, LOC107819683, LOC107820692, LOC107827477
Mixed, incl. tRNA-dihydrouridine synthase, conserved site, and Gibberellin 20-oxidase activity: LOC107777230, LOC107787011, LOC107791327, LOC107791672, LOC107791967, LOC107810909, LOC107820692
Mixed, incl. C-19 gibberellin 2-beta-dioxygenase activity, and Quercetin 7-O-glucosyltransferase activity: LOC107765917, LOC107786697, LOC107793000, LOC107795614, LOC107797540, LOC107807781, LOC107809659, LOC107809649, LOC107816869, LOC107822411
Mixed, incl. C-19 gibberellin 2-beta-dioxygenase activity, and Regulation of phosphorelay signal transduction system: LOC107765917, LOC107793000, LOC107795614, LOC107797540, LOC107816869
Mixed, incl. ELO family, and N6-(Delta2-isopentenyl)-adenosine 5-monophosphate phosphoribohydrolase activity: LOC107765840, LOC107771861, LOC107775779, LOC107778292, LOC107780412, LOC107782931, LOC107784452, LOC107787058, LOC107791618, LOC107793082, LOC107797827, LOC107800231, LOC107806727, LOC107817744, LOC107819006, LOC107821397, LOC107829129
Mixed, incl. ELO family, and N6-(Delta2-isopentenyl)-adenosine 5-monophosphate phosphoribohydrolase activity: LOC107765840, LOC107771861, LOC107778292, LOC107782931, LOC107784452, LOC107787058, LOC107791618, LOC107793082, LOC107806727, LOC107821397
Mixed, incl. ELO family, and Possible lysine decarboxylase: LOC107765840, LOC107778292, LOC107787058, LOC107793082, LOC107806727
Mixed, incl. GNS1/SUR4 family, and N6-(Delta2-isopentenyl)-adenosine 5-monophosphate phosphoribohydrolase activity: LOC107771861, LOC107782931, LOC107784452, LOC107791618, LOC107821397
ELO family, conserved site, and Ferritin-like domain: LOC107775779, LOC107780412, LOC107797827, LOC107800231, LOC107829129
Sphingolipid metabolism, and ORMDL family: LOC107759145, LOC107761410, LOC107765772, LOC107767384, LOC107767458, LOC107770386, LOC107770358, LOC107771177, LOC107773149, LOC107775511, LOC107777099, LOC107776882, LOC107777104, LOC107777774, LOC107780356, LOC107780397, LOC107782703, LOC107783324, LOC107783353, LOC107783491, LOC107784206, LOC107785688, LOC107785912, LOC107786235, LOC107790734, LOC107791052, LOC107791858, LOC107793600, LOC107794399, LOC107794591, LOC107795207, LOC107795812, LOC107796667, LOC107798179, LOC107798499, LOC107798952, LOC107799091, LOC107801073, LOC107801646, LOC107802324, LOC107803682, LOC107806069, LOC107806378, LOC107807159, LOC107808909, LOC107808948, LOC107809910, LOC107810197, LOC107813799, LOC107816091, LOC107817825, LOC107821788, LOC107822881, LOC107824154, LOC107825367, LOC107829744, LOC107830309, LOC107831053
Sphingolipid metabolism, and ORMDL family: LOC107761410, LOC107765772, LOC107767384, LOC107767458, LOC107770386, LOC107771177, LOC107773149, LOC107775511, LOC107777099, LOC107776882, LOC107777104, LOC107777774, LOC107780356, LOC107782703, LOC107783324, LOC107783353, LOC107783491, LOC107784206, LOC107785688, LOC107785912, LOC107786235, LOC107790734, LOC107791052, LOC107791858, LOC107793600, LOC107794399, LOC107794591, LOC107795207, LOC107795812, LOC107796667, LOC107798499, LOC107799091, LOC107801073, LOC107801646, LOC107802324, LOC107803682, LOC107806069, LOC107806378, LOC107807159, LOC107808909, LOC107808948, LOC107809910, LOC107810197, LOC107813799, LOC107816091, LOC107817825, LOC107821788, LOC107822881, LOC107824154, LOC107825367, LOC107829744, LOC107830309, LOC107831053
Sphingolipid metabolism, and ORMDL family: LOC107761410, LOC107765772, LOC107767384, LOC107767458, LOC107770386, LOC107771177, LOC107773149, LOC107777099, LOC107776882, LOC107777104, LOC107777774, LOC107780356, LOC107782703, LOC107783353, LOC107783491, LOC107785688, LOC107785912, LOC107786235, LOC107790734, LOC107791052, LOC107791858, LOC107793600, LOC107794399, LOC107795207, LOC107795812, LOC107796667, LOC107798499, LOC107799091, LOC107801073, LOC107801646, LOC107802324, LOC107803682, LOC107806069, LOC107806378, LOC107807159, LOC107808909, LOC107808948, LOC107809910, LOC107810197, LOC107816091, LOC107817825, LOC107821788, LOC107822881, LOC107824154, LOC107825367, LOC107829744, LOC107830309, LOC107831053
Sphingolipid metabolism: LOC107765772, LOC107767384, LOC107767458, LOC107771177, LOC107773149, LOC107777099, LOC107777104, LOC107777774, LOC107780356, LOC107783491, LOC107785688, LOC107785912, LOC107790734, LOC107791052, LOC107793600, LOC107794399, LOC107795812, LOC107796667, LOC107799091, LOC107802324, LOC107803682, LOC107806069, LOC107807159, LOC107808948, LOC107810197, LOC107816091, LOC107817825, LOC107821788, LOC107824154, LOC107825367, LOC107829744, LOC107830309, LOC107831053
Sphingolipid metabolism: LOC107767458, LOC107777099, LOC107777104, LOC107777774, LOC107780356, LOC107783491, LOC107785688, LOC107785912, LOC107790734, LOC107791052, LOC107793600, LOC107795812, LOC107796667, LOC107799091, LOC107802324, LOC107803682, LOC107806069, LOC107807159, LOC107808948, LOC107810197, LOC107816091, LOC107817825, LOC107821788, LOC107824154, LOC107825367, LOC107829744, LOC107830309, LOC107831053
